EMBL GEMs Thioalkalivibrio versutus D301: genome-scale metabolic model of Thioalkalivibrio versutus D301
Built automatically with CarveMe from the RefSeq genome (Machado et al. 2018, PMID 30192979).

The model has 1527 reactions, 1165 metabolites and 618 genes. Metabolites by compartment: cytosol 721, periplasm 251, extracellular space 193.
The model file names no subsystems; reactions are grouped by the subsystem or pathway that their identifiers have in BiGG, VMH, KEGG or MetaCyc, so a group may be only a fragment of its pathway.

Subsystems (reactions, genes):
- Exchange and demand reactions: 190, 0
- Transport, Outer Membrane Porin: 151, 4
- Cofactor and Prosthetic Group Biosynthesis: 133, 114
- Glycerophospholipid metabolism: 131, 20
- Transport, Inner Membrane: 112, 31
- Nucleotide Salvage Pathway: 93, 55
- Cell Envelope Biosynthesis: 88, 28
- Alternate Carbon Metabolism: 42, 35
- Membrane Lipid Metabolism: 35, 15
- Inorganic Ion Transport and Metabolism: 34, 24
- Transport: 32, 29
- Transport, Outer Membrane: 30, 7
- Murein Recycling: 27, 21
- Arginine and proline metabolism: 25, 23
- Transport, extracellular: 23, 17
- Purine and Pyrimidine Biosynthesis: 22, 24
- Glycolysis / Gluconeogenesis: 22, 27
- Tyrosine, Tryptophan, and Phenylalanine Metabolism: 20, 20
- Lipopolysaccharide Biosynthesis / Recycling: 19, 15
- Lysine metabolism: 16, 5
- Oxidative Phosphorylation: 16, 21
- Valine, leucine, and isoleucine metabolism: 15, 11
- Cysteine Metabolism: 13, 15
- Murein Biosynthesis: 12, 9
- Nitrogen metabolism: 12, 9
- Threonine and Lysine Metabolism: 12, 10
- Folate Metabolism: 12, 8
- Citric Acid Cycle: 11, 14
- Methionine Metabolism: 11, 11
- Histidine metabolism: 11, 12
- PHAs Metabolism: 10, 1
- Pentose phosphate pathway: 7, 5
- Glycine and Serine Metabolism: 7, 7
- Alanine and Aspartate Metabolism: 6, 9
- Energy Metabolism: 5, 3
- Fatty Acid Metabolism: 5, 1
- Glutamate metabolism: 5, 6
- Vitamins and Cofactor Biosynthesis: 5, 3
- Amino acids and related molecules: 5, 2
- Anaplerotic Reactions: 5, 4
- NAD Metabolism: 5, 3
- Pyruvate metabolism: 4, 5
- Reactions with no subsystem: 4, 4
- Glyoxylate and dicarboxylate metabolism: 4, 5
- TCA cycle: 3, 3
- Folate biosynthesis: 3, 2
- Polyprenyl Metabolism: 3, 2
- Fructose and mannose metabolism: 3, 2
- Methylglyoxal Metabolism: 3, 4
- Glycine, serine, alanine, and threonine metabolism: 3, 2
- Nucleotides and nucleic acids: 2, 1
- Purine synthesis: 2, 1
- Aromatic Compound degradation: 2, 0
- Pyrimidine metabolism: 2, 1
- Pyrimidine catabolism: 2, 1
- Riboflavin metabolism: 2, 4
- Galactose metabolism: 2, 0
- Glutathione metabolism: 2, 4
- Central Metabolism: 2, 2
- Membrane bioenergetics: 2, 1
- Biomass and maintenance functions: 2, 3
- Amino Acid Metabolism: 2, 2
- Gluconeogenesis: 2, 3
- Aminosugars metabolism: 1, 0
- Fatty Acid Degradation: 1, 0
- Propanoate metabolism: 1, 1
- Nucleotide Metabolism: 1, 1
- Nucleotides: 1, 1
- Thiamine metabolism: 1, 0
- Purine metabolism (De novo): 1, 2
- Stickland Reaction: 1, 1
- Glycerolipid metabolism: 1, 1
- Ubiquinone Biosynthesis: 1, 1
- Starch and sucrose metabolism: 1, 0
- Cellulose Metabolism: 1, 1
- Transport, ABC system: 1, 0
- Alternate Carbon and Nitrogen source, Amines and Polyamines Metabolism: 1, 0
- Purine metabolism: 1, 1
- Fatty acid activation: 1, 1
- Membrane Metabolism: 1, 0
- Glyoxylate Metabolism: 1, 1
- Other Amino Acid Metabolism: 1, 1
- Putative Transporters: 1, 0
- Butanoate metabolism: 1, 0
- Channel-type facilitator: 1, 6
- Inositol phosphate metabolism: 1, 1
- 1 2 Propanediol Catabolism: 1, 0
- Sulfur metabolism: 1, 0
- Other: 1, 0
- Aromatic Acid Breakdown: 1, 1
- Respiration: 1, 1
- Calvin cycle/Pentose phosphate pathway: 1, 0
- Vitamin B6 metabolism: 1, 1
- Pyridoxine Metabolism: 1, 1
- Carbon fixation: 1, 2
- Secondary transporters: 1, 0
- Glycine, serine and threonine metabolism: 1, 1
- Glycogen and sucrose metabolism: 1, 1
- Cofactor and Prosthetic Group Metabolism: 1, 5

Biomass reaction Biomass reaction: 0.000215957 10-Formyltetrahydrofolate + 0.497466 L-Alanine + 0.000215957 S-Adenosyl-L-methionine + 0.286451 L-Arginine + 0.233442 L-Asparagine + 0.233442 L-Aspartate + 52.4155 ATP + 0.00504062 Calcium + 0.00504062 Chloride + 0.000557809 Coenzyme A + 9.68419e-05 Co2+ + 0.129292 CTP + 0.000686609 Cu2+ + 0.0886878 L-Cysteine + 0.0253397 DATP + 0.0261638 DCTP + 0.0261638 DGTP + 0.0253397 DTTP + 0.000215957 Flavin adenine dinucleotide oxidized + 0.00650293 Fe2+ + 0.00756142 Fe3+ + 0.254849 L-Glutamine + 0.254849 L-Glutamate + 0.59329 Glycine + 0.208303 GTP + 47.0666 H2O + 0.0917461 L-Histidine + 0.281354 L-Isoleucine + 0.189029 Potassium + 0.436303 L-Leucine + 0.332324 L-Lysine + 0.148832 L-Methionine + 0.00840103 Magnesium + 0.000215957 5,10-Methylenetetrahydrofolate + 0.000669178 Mn2+ + 9.68419e-05 Menaquinol 8 + 0.00177318 Nicotinamide adenine dinucleotide + 0.000432883 Nicotinamide adenine dinucleotide phosphate + 0.179414 L-Phenylalanine + 0.214074 L-Proline + 0.000215957 Pyridoxal 5'-phosphate + 0.000215957 Riboflavin + 0.208977 L-Serine + 0.004201 Sulfate + 0.000215957 5,6,7,8-Tetrahydrofolate + 0.000215957 Thiamine diphosphate + 0.245675 L-Threonine + 0.0550478 L-Tryptophan + 0.133541 L-Tyrosine + 0.0968419 Undecaprenyl-diphospho-N-acetylmuramoyl-(N-acetylglucosamine)-L-ala-D-glu-meso-2,6-diaminopimeloyl-D-ala-D-ala + 0.139553 UTP + 0.409798 L-Valine + 0.000330231 Zinc => 52.2462 ADP + 52.2462 H+ + 52.242 Phosphate + 0.749462 Diphosphate